Pathway: Prostate cancer - Enhydra lutris kenyoni (northern sea otter)
KEGG pathway elk05215
Organism: Enhydra lutris kenyoni (northern sea otter) (Eukaryotes > Animals > Mammals > Carnivora)
The steps and any description are KEGG's general ones. This genome's genes are matched to them by orthology.
Class: Human Diseases > Cancer: specific types

## Interactions and regulation (reference wiring, genes placed by orthology)
  111149481 [GSTP]/111149482 [GSTP] has lost its interaction with 2-Amino-1-methyl-6-phenylimidazo[4,5-b]pyridine.
  111142072 [CDKN1B]/111142115 [CDKN1B] has lost its interaction with the complex of 111160135 [CDK2] + 111146791 [CCNE]/111161443 [CCNE].
  The complex of 111160135 [CDK2] + 111146791 [CCNE]/111161443 [CCNE] activates 111146911 [RB1] by phosphorylation.
  111144778 [PTEN] has lost its interaction with Phosphatidylinositol-3,4,5-trisphosphate.
  111156657 [NKX3-1] has lost its interaction with 111148765 [AKT]/111150885 [AKT]/111161374 [AKT].
  111148765 [AKT]/111150885 [AKT]/111161374 [AKT] activates 111142120 [MDM2], CHUK/IKBKG/111144397 [IKBKB] and 111154883 [MTOR] by phosphorylation.
  111148765 [AKT]/111150885 [AKT]/111161374 [AKT] inhibits 111154673 [CASP9], 111149975 [BAD], 111158571 [FOXO1], 111147618 [CDKN1A], 111142072 [CDKN1B]/111142115 [CDKN1B] and 111149921 [GSK3B] by phosphorylation.
  CHUK/IKBKG/111144397 [IKBKB] activates 111140276 [NFKBIA] by phosphorylation.
  111142120 [MDM2] inhibits 111161133 [TP53].
  111149921 [GSK3B] inhibits 111157635 [ATF4] group (111157635 [ATF4], 111147575 [CREB1], 111147321 [CREB5], 111138943 [CREB3], 111146280 [CREB3], 111150050 [CREB3], 111151973 [CREB3], 111161856 [CREB3]) and 111159001 [CTNNB1] by phosphorylation.
  111157635 [ATF4] group inhibits CREBBP/EP300.
  CREBBP/EP300 has lost its interaction with 111161133 [TP53].
  111159001 [CTNNB1] inhibits CREBBP/EP300.
  111159001 [CTNNB1] activates 111141244 [TCF7] group (111141244 [TCF7], 111148131 [TCF7L1], 111145217 [TCF7L2], 111154120 [LEF1]).
  111141244 [TCF7] group induces expression of 111149458 [CCND1].
  111141556 [transcription factor E2F1]/111154729 [transcription factor E2F2]/111138625 [transcription factor E2F3] dissociates from 111146911 [RB1].
  111156359 [EGF] group (111156359 [EGF], 111145884 [PDGFA], 111157534 [PDGFB], 111150279 [INS], 111153783 [PDGFC_D], 111155335 [PDGFC_D], 111142036 [IGF1], 111142293 [IGF1], 111148116 [TGFA]) activates 111157042 [EGFR] group (111157042 [EGFR], 111144420 [FGFR1], 111148924 [PDGFRA], 111151268 [ERBB2], 111138871 [INSRR], 111152643 [IGF1R], 111140848 [PDGFRB], 111144712 [FGFR2], 111145037 [FGFR2]).
  111157042 [EGFR] group activates 111147545 [PIK3CA_B_D] group (111147545 [PIK3CA_B_D], 111154641 [PIK3CA_B_D], 111155003 [PIK3CA_B_D], 111143470 [PIK3R1_2_3], 111143790 [PIK3R1_2_3], 111155224 [PIK3R1_2_3]) and 111160411 [GRB2].
  111147545 [PIK3CA_B_D] group activates 111156293 [PDPK1] and 111148765 [AKT]/111150885 [AKT]/111161374 [AKT] via Phosphatidylinositol-3,4,5-trisphosphate.
  111156293 [PDPK1] activates 111148765 [AKT]/111150885 [AKT]/111161374 [AKT] by phosphorylation.
  111160411 [GRB2] activates 111158354 [SOS]/111160889 [SOS].
  111158354 [SOS]/111160889 [SOS] activates 111140316 [HRAS]/111159984 [KRAS]/111143238 [NRAS].
  111140316 [HRAS]/111159984 [KRAS]/111143238 [NRAS] activates 111151941 [BRAF]/111144322 [RAF1]/111150582 [ARAF].
  111151941 [BRAF]/111144322 [RAF1]/111150582 [ARAF] activates 111153158 [MAP2K1]/111161815 [MAP2K2] by phosphorylation.
  111153158 [MAP2K1]/111161815 [MAP2K2] activates 111142759 [ERK]/111162236 [ERK] by phosphorylation.
  111142759 [ERK]/111162236 [ERK] acts indirectly on 111161016 [AR].
  111153611 [NFKB1]/111149956 [RELA] dissociates from 111140276 [NFKBIA].
  111153611 [NFKB1]/111149956 [RELA] induces expression of BCL2.
  Dihydrotestosterone activates the complex of 111161016 [AR] + 111147500 [HSP90A]/111148518 [HSP90A]/111142066 [HSP90B].
  The complex of 111161016 [AR] + 111147500 [HSP90A]/111148518 [HSP90A]/111142066 [HSP90B] activates 111161016 [AR].
  Testosterone activates the complex of 111161016 [AR] + 111147500 [HSP90A]/111148518 [HSP90A]/111142066 [HSP90B].
  Progesterone/Flutamide/Estradiol-17beta activates the complex of 111161016 [AR] + 111147500 [HSP90A]/111148518 [HSP90A]/111142066 [HSP90B].

## Genes
  111147545: phosphatidylinositol 4,5-bisphosphate 3-kinase catalytic subunit alpha isoform [K00922; EC 2.7.1.153]
  111154641: phosphatidylinositol 4,5-bisphosphate 3-kinase catalytic subunit delta isoform isoform X1 [K00922; EC 2.7.1.153]
  111155003: LOW QUALITY PROTEIN: phosphatidylinositol 4,5-bisphosphate 3-kinase catalytic subunit beta isoform [K00922; EC 2.7.1.153]
  111144778: phosphatidylinositol 3,4,5-trisphosphate 3-phosphatase and dual-specificity protein phosphatase PTEN [K01110; EC 3.1.3.16, 3.1.3.48, 3.1.3.67]
  111144489: tissue-type plasminogen activator [K01343; EC 3.4.21.68]
  111144976: urokinase-type plasminogen activator isoform X1 [K01348; EC 3.4.21.73]
  111153872: stromelysin-1 [K01394; EC 3.4.24.17]
  111141396: matrix metalloproteinase-9 [K01403; EC 3.4.24.35]
  111159001: catenin beta 1 [K02105]
  111149975: Bcl-2-antagonist of cell death [K02158]
  BCL2 (111154217): apoptosis regulator Bcl-2 [K02161]
  111160135: cyclin-dependent kinase 2 isoform X1 [K02206; EC 2.7.11.22]
  111153611: nuclear factor NF-kappa-B p105 subunit [K02580]
  111141244: transcription factor 7 [K02620]
  111143470: phosphoinositide-3-kinase regulatory subunit alpha/beta/delta [K02649]
  111143790: phosphoinositide-3-kinase regulatory subunit alpha/beta/delta [K02649]
  111155224: phosphoinositide-3-kinase regulatory subunit alpha/beta/delta [K02649]
  111140316: GTPase HRas isoform X1 [K02833]
  111149921: glycogen synthase kinase-3 beta isoform X1 [K03083; EC 2.7.11.26]
  111158354: son of sevenless [K03099]
  111160889: son of sevenless [K03099]
  111147500: heat shock protein HSP 90-beta [K04079]
  111148518: heat shock protein HSP 90-alpha [K04079]
  111156359: pro-epidermal growth factor isoform X1 [K04357]
  111145884: platelet-derived growth factor subunit A isoform X1 [K04359]
  111157042: epidermal growth factor receptor isoform X1 [K04361; EC 2.7.10.1]
  111144420: fibroblast growth factor receptor 1 isoform X1 [K04362; EC 2.7.10.1]
  111148924: platelet-derived growth factor receptor alpha isoform X1 [K04363; EC 2.7.10.1]
  111160411: growth factor receptor-bound protein 2 [K04364]
  111151941: serine/threonine-protein kinase B-raf isoform X1 [K04365; EC 2.7.11.1]
  111144322: RAF proto-oncogene serine/threonine-protein kinase isoform X1 [K04366; EC 2.7.11.1]
  111153158: dual specificity mitogen-activated protein kinase kinase 1 [K04368; EC 2.7.12.2]
  111161815: dual specificity mitogen-activated protein kinase kinase 2 [K04369; EC 2.7.12.2]
  111142759: mitogen-activated protein kinase 1 [K04371; EC 2.7.11.24]
  111162236: LOW QUALITY PROTEIN: mitogen-activated protein kinase 3 [K04371; EC 2.7.11.24]
  111157635: cyclic AMP-dependent transcription factor ATF-4 [K04374]
  111155901: interleukin 1 receptor type II [K04387]
  111154673: caspase-9 isoform X1 [K04399; EC 3.4.22.62]
  111161133: cellular tumor antigen p53 [K04451]
  111148765: RAC-alpha serine/threonine-protein kinase isoform X1 [K04456; EC 2.7.11.1]
  111150885: RAC-gamma serine/threonine-protein kinase isoform X1 [K04456; EC 2.7.11.1]
  111161374: RAC-beta serine/threonine-protein kinase [K04456; EC 2.7.11.1]
  CHUK (111144921): inhibitor of nuclear factor kappa-B kinase subunit alpha isoform X1 [K04467; EC 2.7.11.10]
  111148131: transcription factor 7-like 1 [K04490]
  111145217: transcription factor 7-like 2 [K04491]
  111154120: lymphoid enhancer-binding factor 1 [K04492]
  CREBBP (111156131): LOW QUALITY PROTEIN: CREB-binding protein [K04498; EC 2.3.1.48]
  EP300 (111157665): histone acetyltransferase p300 [K04498; EC 2.3.1.48]
  111149458: G1/S-specific cyclin-D1 [K04503]
  111150279: insulin [K04526]
  111147676: metabotropic glutamate receptor 1 [K04603]
  111154498: metabotropic glutamate receptor 5 [K04604]
  111140276: NF-kappa-B inhibitor alpha [K04734]
  111149956: transcription factor p65 [K04735]
  111151268: receptor tyrosine-protein kinase erbB-2 isoform X1 [K05083; EC 2.7.10.1]
  111138871: insulin receptor-related protein [K05086; EC 2.7.10.1]
  111152643: insulin-like growth factor 1 receptor [K05087; EC 2.7.10.1]
  111140848: platelet-derived growth factor receptor beta isoform X1 [K05089; EC 2.7.10.1]
  111144712: fibroblast growth factor receptor 2 isoform X1 [K05093; EC 2.7.10.1]
  111145037: fibroblast growth factor receptor 2-like [K05093; EC 2.7.10.1]
  111153783: platelet-derived growth factor D isoform X1 [K05450]
  111155335: platelet-derived growth factor C [K05450]
  111142036: insulin-like growth factor I isoform X1 [K05459]
  111142293: insulin-like growth factor I [K05459]
  111147575: cyclic AMP-responsive element-binding protein 1 [K05870]
  111156293: 3-phosphoinositide-dependent protein kinase 1 isoform X1 [K06276; EC 2.7.11.1]
  111146911: retinoblastoma-associated protein [K06618]
  111138625: transcription factor E2F3 [K06620]
  111142072: cyclin-dependent kinase inhibitor 1B [K06624]
  111142115: cyclin-dependent kinase inhibitor 1B [K06624]
  111147618: cyclin-dependent kinase inhibitor 1A [K06625]
  111146791: G1/S-specific cyclin-E2 [K06626]
  111161443: G1/S-specific cyclin-E1 isoform X1 [K06626]
  111142120: E3 ubiquitin-protein ligase Mdm2 isoform X1 [K06643; EC 2.3.2.27]
  111158571: forkhead box protein O1 [K07201]
  111154883: serine/threonine-protein kinase mTOR [K07203; EC 2.7.11.1]
  111144397: inhibitor of nuclear factor kappa-B kinase subunit beta isoform X1 [K07209; EC 2.7.11.10]
  IKBKG (111139191): NF-kappa-B essential modulator [K07210]
  111159984: GTPase KRas isoform X1 [K07827]
  111143238: GTPase NRas [K07828]
  111161016: androgen receptor [K08557]
  111148116: protransforming growth factor alpha [K08774]
  111150582: serine/threonine-protein kinase A-Raf isoform X1 [K08845; EC 2.7.11.1]
  111147321: cyclic AMP-responsive element-binding protein 5 [K09047]
  111138943: cyclic AMP-responsive element-binding protein 3 [K09048]
  111146280: cyclic AMP-responsive element-binding protein 3 [K09048]
  111150050: cyclic AMP-responsive element-binding protein 3 [K09048]
  111151973: cyclic AMP-responsive element-binding protein 3 [K09048]
  111161856: cyclic AMP-responsive element-binding protein 3 [K09048]
  111155546: zinc finger E-box-binding homeobox 1 isoform X1 [K09299]
  111156657: homeobox protein Nkx-3.1 [K09348]
  111154729: transcription factor E2F2 [K09389]
  ERG (111155700): transcriptional regulator ERG isoform X1 [K09435]
  111142066: endoplasmin isoform X1 [K09487]
  TMPRSS2 (111155673): transmembrane protease serine 2 [K09633; EC 3.4.21.122]
  111154190: 3-oxo-5-alpha-steroid 4-dehydrogenase 2 [K12344; EC 1.3.1.22]
  111159442: LOW QUALITY PROTEIN: folate receptor gamma-like [K13649]
  FOLR1 (111159443): folate receptor alpha [K13649]
  111159447: folate receptor beta-like isoform X1 [K13649]
  FOLH1B (111154494): putative N-acetylated-alpha-linked acidic dipeptidase isoform X1 [K14592; EC 3.4.17.21]
  111155717: folate transporter 1 isoform X1 [K14609]
  111151331: proton-coupled folate transporter isoform X1 [K14613]
  ETV5 (111148276): ETS translocation variant 5 [K15593]
  111161450: kunitz-type protease inhibitor 1 isoform X1 [K15619]
  111157534: platelet-derived growth factor subunit B isoform X1 [K17386]
  111141556: transcription factor E2F1 [K17454]
  111149481: glutathione S-transferase P [K23790; EC 2.5.1.18]
  111149482: glutathione S-transferase P-like [K23790; EC 2.5.1.18]
